Organism: Kurthia zopfii NCTC404, genome GCF_900637935.1 (Bacilli); 3 of 46 orthologous groups of one pathway present.

- Cas3, CRISPR-Cas type I system-associated endonuclease/helicase Cas3 (COG1203): EL223_RS09455 (WP_126343615.1, 697 aa)
- Cas7, CRISPR-Cas system type I effector complex subunit Cas7,  RAMP superfamily (COG3649): EL223_RS09470 (WP_126343620.1, 301 aa)
- Cas8c, CRISPR-Cas system type I-C effector complex large subunit Cas8c (COG5941): EL223_RS09465 (WP_126343617.1, 540 aa)
Not found in this genome: Csm5 (COG1332), Cmr4 (COG1336), Csm3 (COG1337), Cas2 (COG1343), Cas10 (COG1353), Cmr1 (COG1367), Csm2 (COG1421), Cas4 (COG1468), Csx1 (COG1517), Cas1 (COG1518), Csm4 (COG1567), Cas6 (COG1583), Cmr6 (COG1604), Cas5 (COG1688), Cmr3 (COG1769), Cas7 (COG1857), Cas3 (COG2254), Cmr5 (COG3337), Csa3 (COG3415), Cas9 (COG3513), Csm6 (COG4006), Cas4 (COG4343), Cas6a (COG5551), Cas10d (COG5930), Cas12a (COG5931), Cas3f (COG5932), Cas5f (COG5933), Cas6e (COG5934), Cas6f (COG5935), Cas7f (COG5936), Cas8a4 (COG5937), Cas8b1 (COG5938), Cas8b2 (COG5939), Cas8b3 (COG5940), Cas8e (COG5942), Cas8f (COG5943), Cas8g1 (COG5944), Csb1gr7 (COG5945), Csb5gr5 (COG5946), Csc1gr5 (COG5947), Csc2gr7 (COG5948), Cse2gr11 (COG5949), Csx10gr5 (COG5950)

Pathway or system: CRISPR-Cas system.
